Nitrogen metabolism in Paeniglutamicibacter antarcticus W2
Subsystem of EMBL GEMs Paeniglutamicibacter antarcticus W2, a genome-scale metabolic model of Paeniglutamicibacter antarcticus W2. It holds 4 reactions and 3 genes.
The model file names no subsystems; reactions are grouped by the subsystem or pathway that their identifiers have in BiGG, VMH, KEGG or MetaCyc, so a group may be only a fragment of its pathway.

1. GLYCL 2 (GLYCL_2), EC 2.1.2.10
   CO2 + 5,10-Methylenetetrahydrofolate + NADH + Ammonium → Glycine + NAD+ + 5,6,7,8-Tetrahydrofolate  (cytosol)
   Genes: WP_068732963.1

2. Carboxylic acid dissociation (H2CO3D)
   CO2 + H2O ⇌ Carbonic acid  (cytosol)
   Genes: WP_068736850.1

3. Nitric oxide dioxygenase (NODOx), EC 1.14.12.17
   NADH + 2 Nitric oxide + 2 O2 → H+ + NAD+ + 2 Nitrate  (cytosol)
   Genes: WP_068737119.1

4. Nitric oxide dioxygenase (NODOy), EC 1.14.12.17
   NADPH + 2 Nitric oxide + 2 O2 → H+ + NADP+ + 2 Nitrate  (cytosol)
   Genes: WP_068737119.1

Genes: WP_068732963.1, WP_068736850.1, WP_068737119.1